Pantothenate and CoA biosynthesis - Vibrio furnissii
KEGG pathway vfu00770
Organism: Vibrio furnissii (Prokaryotes > Bacteria > other Gammaproteobacteria > Vibrio)
Derived from the reference map by orthology, which does not show that the pathway is active here.
Class: Metabolism > Metabolism of cofactors and vitamins

Coenzyme A biosynthesis, pantothenate => CoA (module M00120, complete in this genome):
Step 1: Pantothenate => D-4'-Phosphopantothenate. ATP + Pantothenate <=> ADP + D-4'-Phosphopantothenate (R03018, EC 2.7.1.33). Catalysed by type I pantothenate kinase: vfu_A00046.
Step 2: D-4'-Phosphopantothenate => (R)-4'-Phosphopantothenoyl-L-cysteine. CTP + D-4'-Phosphopantothenate + L-Cysteine <=> CMP + Diphosphate + (R)-4'-Phosphopantothenoyl-L-cysteine (R04231, EC 6.3.2.5). Catalysed by phosphopantothenoylcysteine decarboxylase / phosphopantothenate---cysteine ligase: vfu_A00158.
Step 3: (R)-4'-Phosphopantothenoyl-L-cysteine => Pantetheine 4'-phosphate. (R)-4'-Phosphopantothenoyl-L-cysteine <=> Pantetheine 4'-phosphate + CO2 (R03269, EC 4.1.1.36). Catalysed by phosphopantothenoylcysteine decarboxylase / phosphopantothenate---cysteine ligase: vfu_A00158.
Step 4: Pantetheine 4'-phosphate <=> Dephospho-CoA. ATP + Pantetheine 4'-phosphate <=> Diphosphate + Dephospho-CoA (R03035, EC 2.7.7.3). Catalysed by pantetheine-phosphate adenylyltransferase: vfu_A00149.
Step 5: Dephospho-CoA => CoA. ATP + Dephospho-CoA <=> ADP + CoA (R00130, EC 2.7.1.24). Catalysed by dephospho-CoA kinase: vfu_A00868.

Pantothenate biosynthesis, valine/L-aspartate => pantothenate (module M00119, partly present):
Step 1: L-Valine <=> 3-Methyl-2-oxobutanoic acid. L-Valine + 2-Oxoglutarate <=> 3-Methyl-2-oxobutanoic acid + L-Glutamate (R01214, EC 2.6.1.42). Catalysed by branched-chain amino acid aminotransferase: vfu_A00290.
Step 2: 3-Methyl-2-oxobutanoic acid => 2-Dehydropantoate. 5,10-Methylenetetrahydrofolate + 3-Methyl-2-oxobutanoic acid + H2O <=> Tetrahydrofolate + 2-Dehydropantoate (R01226, EC 2.1.2.11). Catalysed by 3-methyl-2-oxobutanoate hydroxymethyltransferase: vfu_A00890.
Step 3: 2-Dehydropantoate <=> (R)-Pantoate. (R)-Pantoate + NADP+ <=> 2-Dehydropantoate + NADPH + H+ (R02472, EC 1.1.1.169). Catalysed by 2-dehydropantoate 2-reductase: vfu_A02823, vfu_B01348.
Step 4: New starting compound: L-Aspartate => beta-Alanine. L-Aspartate <=> beta-Alanine + CO2 (R00489, EC 4.1.1.11). Catalysed by aspartate 1-decarboxylase: vfu_A02306.
Step 5: (R)-Pantoate + beta-Alanine => Pantothenate. ATP + (R)-Pantoate + beta-Alanine <=> AMP + Diphosphate + Pantothenate (R02473, EC 6.3.2.1). Catalysed by pantoate--beta-alanine ligase: vfu_A00889.

Further reactions:
- Pantetheine 4'-phosphate <=> Dephospho-CoA. Dephospho-CoA + H2O <=> Pantetheine 4'-phosphate + AMP (R03036, EC 3.6.1.9). Catalysed by nucleoside triphosphate diphosphatase: vfu_A00844.
- CoA + Apo-[acyl-carrier protein] => Acyl-carrier protein + Adenosine 3',5'-bisphosphate. CoA + Apo-[acyl-carrier protein] <=> Adenosine 3',5'-bisphosphate + Acyl-carrier protein (R01625, EC 2.7.8.7). Catalysed by holo-[acyl-carrier protein] synthase: vfu_A00840.
- Acyl-carrier protein => Pantetheine 4'-phosphate + Apo-[acyl-carrier protein]. Acyl-carrier protein + H2O <=> Pantetheine 4'-phosphate + Apo-[acyl-carrier protein] (R01623, EC 3.1.4.14). Catalysed by acyl carrier protein phosphodiesterase: vfu_B01396.
- Pyruvate => (S)-2-Acetolactate. (S)-2-Acetolactate + CO2 <=> 2 Pyruvate (R00226, EC 2.2.1.6). Catalysed by acetolactate synthase I/II/III large subunit: vfu_A00814, vfu_A00288; acetolactate synthase I/III small subunit: vfu_A00815; acetolactate synthase II small subunit: vfu_A00289.
- (S)-2-Acetolactate => (R)-2,3-Dihydroxy-3-methylbutanoate. (R)-2,3-Dihydroxy-3-methylbutanoate + NADP+ <=> (S)-2-Acetolactate + NADPH + H+ (R04439, EC 1.1.1.86). Catalysed by ketol-acid reductoisomerase: vfu_A00257.
- (R)-2,3-Dihydroxy-3-methylbutanoate => 3-Methyl-2-oxobutanoic acid. (R)-2,3-Dihydroxy-3-methylbutanoate <=> 3-Methyl-2-oxobutanoic acid + H2O (R04441, EC 4.2.1.9). Catalysed by dihydroxy-acid dehydratase: vfu_A00291.
- Pantetheine => Pantetheine 4'-phosphate. ATP + Pantetheine <=> ADP + Pantetheine 4'-phosphate (R02971, EC 2.7.1.33). Catalysed by type I pantothenate kinase: vfu_A00046.
- N-((R)-Pantothenoyl)-L-cysteine => (R)-4'-Phosphopantothenoyl-L-cysteine. ATP + N-((R)-Pantothenoyl)-L-cysteine <=> ADP + (R)-4'-Phosphopantothenoyl-L-cysteine (R04391, EC 2.7.1.33). Catalysed by type I pantothenate kinase: vfu_A00046.

Modules complete in this genome:
- Valine/isoleucine biosynthesis, pyruvate => valine / 2-oxobutanoate => isoleucine (M00019)
- Coenzyme A biosynthesis, pantothenate => CoA (M00120)
